DTTP biosynthesis in Cellulomonas soli

Class: Pyrimidine metabolism. Proteins placed by automatic annotation (unreviewed entries).

Member: thymidylate synthase (EC 2.1.1.45). Genes: thyA (CSO01_12790, A0A512PBH4)
  dUMP + (6R)-5,10-methylene-5,6,7,8-tetrahydrofolate = 7,8-dihydrofolate + dTMP [RHEA:12104]
